Organism: Oryza sativa ssp. japonica
Source: MapMan bin assignment (PLAZA 5.0)

Genes assigned to this bin (3):
- LOC4344771 (cullin-3A)
- LOC4330720 (cullin-3A)
- LOC4337175 (cullin-3B)

MapMan bin: Protein homeostasis > ubiquitin-proteasome system > ubiquitin-fold protein conjugation > Cullin-based ubiquitylation complexes > CUL3-BTB E3 ubiquitin ligase complexes > scaffold component CUL3
Identifier: 19.2.2.8.2.1
Parent bin: Protein homeostasis > ubiquitin-proteasome system > ubiquitin-fold protein conjugation > Cullin-based ubiquitylation complexes > CUL3-BTB E3 ubiquitin ligase complexes
